Organism: Sphingopyxis panaciterrulae. Proteins placed by automatic annotation (unreviewed entries).

Sub-pathway: (S)-tetrahydrodipicolinate from L-aspartate
Step 1 of 4: aspartate kinase (EC 2.7.2.4). Genes: FHR21_001715 (A0A7W9EQ86)
  L-aspartate + ATP = 4-phospho-L-aspartate + ADP [RHEA:23776]
Step 2 of 4: aspartate-semialdehyde dehydrogenase (EC 1.2.1.11). Genes: asd (FHR21_000596, A0A7W9EQX5)
  L-aspartate 4-semialdehyde + phosphate + NADP(+) = 4-phospho-L-aspartate + NADPH + H(+) [RHEA:24284]
Step 3 of 4: 4-hydroxy-tetrahydrodipicolinate synthase (EC 4.3.3.7). Genes: FHR21_003409 (A0A7W9B862), dapA (FHR21_001865, A0A7W9EQD5)
  L-aspartate 4-semialdehyde + pyruvate = (2S,4S)-4-hydroxy-2,3,4,5-tetrahydrodipicolinate + H2O + H(+) [RHEA:34171]
Step 4 of 4: 4-hydroxy-tetrahydrodipicolinate reductase (EC 1.17.1.8). Genes: dapB (FHR21_000836, A0A7W9B3E3)
  (S)-2,3,4,5-tetrahydrodipicolinate + NADP(+) + H2O = (2S,4S)-4-hydroxy-2,3,4,5-tetrahydrodipicolinate + NADPH + H(+) [RHEA:35331]
  (S)-2,3,4,5-tetrahydrodipicolinate + NAD(+) + H2O = (2S,4S)-4-hydroxy-2,3,4,5-tetrahydrodipicolinate + NADH + H(+) [RHEA:35323]

Sub-pathway: LL-2,6-diaminopimelate from (S)-tetrahydrodipicolinate (succinylase route)
Step 1 of 3: 2,3,4,5-tetrahydropyridine-2,6-dicarboxylate N-succinyltransferase (EC 2.3.1.117). Genes: dapD (FHR21_000103, A0A7W9B1Z2)
  (S)-2,3,4,5-tetrahydrodipicolinate + succinyl-CoA + H2O = (S)-2-succinylamino-6-oxoheptanedioate + CoA [RHEA:17325]
Step 3 of 3: succinyl-diaminopimelate desuccinylase (EC 3.5.1.18). Genes: dapE (FHR21_000876, A0A7W9B3G2)
  N-succinyl-(2S,6S)-2,6-diaminopimelate + H2O = (2S,6S)-2,6-diaminopimelate + succinate [RHEA:22608]

Sub-pathway: DL-2,6-diaminopimelate from LL-2,6-diaminopimelate
Step 1 of 1: diaminopimelate epimerase (EC 5.1.1.7). Genes: dapF (FHR21_000585, A0A7W9B2W2)
  (2S,6S)-2,6-diaminopimelate = meso-2,6-diaminopimelate [RHEA:15393]

Sub-pathway: L-lysine from DL-2,6-diaminopimelate
Step 1 of 1: diaminopimelate decarboxylase (EC 4.1.1.20). Genes: lysA (FHR21_004071, A0A7W9B9E4)
  meso-2,6-diaminopimelate + H(+) = L-lysine + CO2 [RHEA:15101]

Pathway: L-lysine biosynthesis via DAP pathway (amino-acid biosynthesis) in Sphingopyxis panaciterrulae.
